AMP biosynthesis via salvage pathway in Dehalogenimonas formicexedens

Class: Purine metabolism. Proteins placed by automatic annotation (unreviewed entries).

Sub-pathway: AMP from ADP
Step 1 of 1: adenylate kinase (EC 2.7.4.3). Genes: adk (Dform_00213, A0A1P8F513)
  AMP + ATP = 2 ADP [RHEA:12973]
